IAA biosynthesis I

Organism: Citrus sinensis
Source: Plant Reactome R-CSI-1119486; GO: obsolete indoleacetic acid biosynthetic process via tryptophan (GO:0009848)

Inferred computationally, by protein orthology, from the curated rice pathway; names of forms and residue numbers follow that pathway's proteins.

Parent pathway: Hormone signaling, transport, and metabolism

Steps, following the curated links (steps without a link are placed after those that make their inputs):

1. Tryptophan aminotransferase
2OG + L-Trp => L-Glu + indole-3-pyruvate
Takes place in: cytosol
Catalysed by: orange1.1g018172m, L-tryptophan:2-oxoglutarate transaminase activity (EC 2.6.1.27)
Where:
  2OG = 2-oxoglutarate(2-)
  L-Trp = L-tryptophan zwitterion
  L-Glu = L-glutamate(1-)
  indole-3-pyruvate = 3-(indol-3-yl)pyruvic acid
Followed by: step 2

2. Indole-3-pyruvate decarboxylase
indole-3-pyruvate => CO2 + indole acetaldehyde
Takes place in: cytosol
Catalysed by: Indole-3-pyruvic acid decarboxylase, indolepyruvate decarboxylase activity (EC 4.1.1.74)
Where:
  indole acetaldehyde = indol-3-ylacetaldehyde
  Indole-3-pyruvic acid decarboxylase = any of Homologues of Indole-3-pyruvic acid decarboxylase (LOC_OS07G49250.1), Homologues of tartronate-semialdehyde synthase
  Homologues of Indole-3-pyruvic acid decarboxylase (LOC_OS07G49250.1) = any of orange1.1g044559m, orange1.1g007917m, orange1.1g014091m, orange1.1g009060m, orange1.1g007800m
  Homologues of tartronate-semialdehyde synthase = any of orange1.1g044559m, orange1.1g007917m, orange1.1g014091m, orange1.1g009060m, orange1.1g007800m
Followed by: step 9

3. indole-3-pyruvate+O2+NADPH+H+->indole-3-acetate+CO2+NADP++H2O
indole-3-pyruvate + O2 + NADPH + H+ => IAA + CO2 + NADP+ + H2O
Takes place in: cytosol
Where:
  IAA = indole-3-acetic acid

4. L-tryptophan+NADPH+O2->indole-3-acetaldoxime+CO2+NADP++H2O
L-Trp + NADPH + H+ + O2 => indole-3-acetaldoxime + CO2 + NADP+ + H2O
Takes place in: cytosol
Catalysed by: Homologues of Tryptophan monooxygenase (LOC_OS04G08828.1), tryptophan N-monooxygenase activity (EC 1.14.14.156)
Where:
  indole-3-acetaldoxime = indol-3-ylacetaldehyde oxime
  Homologues of Tryptophan monooxygenase (LOC_OS04G08828.1) = any of orange1.1g035533m, orange1.1g009152m
Followed by: step 5, step 9

5. indole-3-acetaldoxime->indole-3-acetonitrile+H2O
indole-3-acetaldoxime => indole-3-acetonitrile + H2O
Takes place in: cytosol
Catalysed by: Homologues of Indole-3-acetaldoxime dehydratase (LOC_OS01G12740.1), indoleacetaldoxime dehydratase activity (EC 4.8.1.3)
Where:
  Homologues of Indole-3-acetaldoxime dehydratase (LOC_OS01G12740.1) = any of orange1.1g010346m, orange1.1g048482m, orange1.1g010638m, orange1.1g047291m, orange1.1g046023m, orange1.1g041964m, orange1.1g048790m, orange1.1g013579m, orange1.1g041279m, orange1.1g048583m, orange1.1g046534m, orange1.1g010565m, orange1.1g048189m, orange1.1g010151m, orange1.1g035527m, orange1.1g010661m
Followed by: step 6

6. indole-3-acetonitrile+H2O->ammonia+indole-3-acetate
indole-3-acetonitrile + H2O => NH3 + IAA
Takes place in: cytosol
Catalysed by: orange1.1g019166m, nitrilase activity (EC 3.5.5.1)

7. Aromatic-L-amino-acid decarboxylase
L-Trp => CO2 + tryptamine
Takes place in: cytosol
Catalysed by: Homologues of Tryptophan decarboxylase (LOC_OS08G04560.1), aromatic-L-amino-acid decarboxylase activity (EC 4.1.1.28)
Where:
  Homologues of Tryptophan decarboxylase (LOC_OS08G04560.1) = any of orange1.1g041829m, orange1.1g048438m, orange1.1g041549m, orange1.1g046506m
Followed by: step 8, step 10
Leads on, in another pathway, to: Strictosidine synthase (in Secologanin and strictosidine biosynthesis); tryptamine+NAD(P)H+H++O2->serotonin+NAD(P)++H2 (in Hydroxycinnamic acid serotonin amides biosynthesis)

8. tryptamine+H2O+O2->ammonia+indole acetaldehyde+H2O2
tryptamine + H2O + O2 => NH3 + indole acetaldehyde + H2O2
Takes place in: cytosol
Catalysed by: Homologues of Amine oxidase, primary methylamine oxidase activity (EC 1.4.3.21)
Where:
  Homologues of Amine oxidase = any of orange1.1g006052m, orange1.1g006970m, orange1.1g005872m, orange1.1g040402m, orange1.1g006113m, orange1.1g007236m, orange1.1g006235m, orange1.1g006085m
Followed by: step 9

9. Indole-3-acetaldehyde oxidase
indole acetaldehyde + O2 + H2O => IAA + H2O2
Takes place in: cytosol
Catalysed by: Homologues of Indole-3-acetaldehyde oxidase (LOC_OS07G18120.1), indole-3-acetaldehyde oxidase activity (EC 1.2.3.7)
Where:
  Homologues of Indole-3-acetaldehyde oxidase (LOC_OS07G18120.1) = any of orange1.1g003040m, orange1.1g000981m, orange1.1g002932m, orange1.1g000629m, orange1.1g002311m, orange1.1g000669m, orange1.1g002015m, orange1.1g001024m

10. tryptamine+O2+NADPH->N-hydroxyl-tryptamine+H2O+NADP+
tryptamine + O2 + NADPH + H+ => N-hydroxyl-tryptamine + H2O + NADP+
Takes place in: cytosol
Catalysed by: Homologues of YUCCA like (LOC_OS01G45760.1), oxidoreductase activity, acting on paired donors, with incorporation or reduction of molecular oxygen, NAD(P)H as one donor, and incorporation of one atom of oxygen (EC 1.14.13)
Where:
  Homologues of YUCCA like (LOC_OS01G45760.1) = any of orange1.1g035488m, orange1.1g014522m

Participating genes (47): orange1.1g000629m, orange1.1g000669m, orange1.1g000981m, orange1.1g001024m, orange1.1g002015m, orange1.1g002311m, orange1.1g002932m, orange1.1g003040m, orange1.1g005872m, orange1.1g006052m, orange1.1g006085m, orange1.1g006113m, orange1.1g006235m, orange1.1g006970m, orange1.1g007236m, orange1.1g007800m, orange1.1g007917m, orange1.1g009060m, orange1.1g009152m, orange1.1g010151m, orange1.1g010346m, orange1.1g010565m, orange1.1g010638m, orange1.1g010661m, orange1.1g013579m, orange1.1g014091m, orange1.1g014522m, orange1.1g018172m, orange1.1g019166m, orange1.1g035488m, orange1.1g035527m, orange1.1g035533m, orange1.1g040402m, orange1.1g041279m, orange1.1g041549m, orange1.1g041829m, orange1.1g041964m, orange1.1g044559m, orange1.1g046023m, orange1.1g046506m, orange1.1g046534m, orange1.1g047291m, orange1.1g048189m, orange1.1g048438m, orange1.1g048482m, orange1.1g048583m, orange1.1g048790m